Pathway: Various types of N-glycan biosynthesis - Triticum dicoccoides (wild emmer wheat)
KEGG pathway tdc00513
Organism: Triticum dicoccoides (wild emmer wheat) (Eukaryotes > Plants > Monocots > Grass family)
Derived from the reference map by orthology, which does not show that the pathway is active here.
Class: Metabolism > Glycan biosynthesis and metabolism

Reactions
* (Glc)3 (GlcNAc)2 (Man)9 (PP-Dol)1 + Protein asparagine => Dolichyl diphosphate + (Glc)3 (GlcNAc)2 (Man)9 (Asn)1. Protein asparagine + G00008 <=> Dolichyl diphosphate + G00009 (R05976, EC 2.4.99.18). Catalysed by dolichyl-diphosphooligosaccharide---protein glycosyltransferase subunit 4: 119359153; dolichyl-diphosphooligosaccharide---protein glycosyltransferase: 119268871, 119276827, 119287360, 119349032, 119357095, 119366373; dolichyl-diphosphooligosaccharide---protein glycosyltransferase subunit 1 (ribophorin I): 119291843, 119303958, 119346756; dolichyl-diphosphooligosaccharide---protein glycosyltransferase subunit 2 (ribophorin II): 119270020, 119278048; dolichyl-diphosphooligosaccharide---protein glycosyltransferase subunit DAD1/OST2: 119288193, 119329673, 119330444, 119340141, 119340468; dolichyl-diphosphooligosaccharide---protein glycosyltransferase subunit DDOST/WBP1: 119328590, 119340511; dolichyl-diphosphooligosaccharide---protein glycosyltransferase subunit MAGT1/TUSC3: 119328847, 119336542; oligosaccharyltransferase complex subunit OSTC: 119331230; transmembrane protein 258: 119316681, 119322634, 119331649, 119339994; dolichyl-diphosphooligosaccharide--protein glycosyltransferase subunit KCP2: 119284231, 119348721.
* (GlcNAc)2 (Man)9 (Asn)1 => (GlcNAc)2 (Man)8 (Asn)1. H2O + G00011 <=> D-Mannose + G10694 (R06722, EC 3.2.1.209). Catalysed by endoplasmic reticulum Man9GlcNAc2 1,2-alpha-mannosidase: 119329569, 119368635.
* (GlcNAc)2 (Man)8 (Asn)1 => (GlcNAc)2 (Man)5 (Asn)1. G10694 + 3 H2O <=> G00012 + 3 D-Mannose (R12479, EC 3.2.1.113). Catalysed by mannosyl-oligosaccharide alpha-1,2-mannosidase: 119356278, 119365454.
* (GlcNAc)2 (Man)5 (Asn)1 => (GlcNAc)3 (Man)5 (Asn)1. UDP-N-acetyl-D-glucosamine + G00012 <=> UDP + G00013 (R05983, EC 2.4.1.101). Catalysed by alpha-1,3-mannosyl-glycoprotein beta-1,2-N-acetylglucosaminyltransferase: 119270457, 119278608, 119318741, 119325890.
* (GlcNAc)3 (Man)5 (Asn)1 => (GlcNAc)3 (Man)3 (Asn)1. G00013 + 2 H2O <=> G00014 + 2 alpha-D-Mannose (R05984, EC 3.2.1.114). Catalysed by alpha-mannosidase II: 119329460, 119336349.
* (GlcNAc)3 (Man)3 (Asn)1 => (GlcNAc)4 (Man)3 (Asn)1. UDP-N-acetyl-D-glucosamine + G00014 <=> UDP + G00015 (R05985, EC 2.4.1.143). Catalysed by alpha-1,6-mannosyl-glycoprotein beta-1,2-N-acetylglucosaminyltransferase: 119318330, 119325138.
* (GlcNAc)4 (Man)3 (Asn)1 => (GlcNAc)4 (Man)3 (Xyl)1 (Asn)1. UDP-D-xylose + G00015 <=> UDP + G00179 (R06016, EC 2.4.2.38). Catalysed by glycoprotein 2-beta-D-xylosyltransferase: 119329564, 119337345.
* (GlcNAc)4 (Man)3 (Xyl)1 (Asn)1 => (GlcNAc)4 (LFuc)1 (Man)3 (Xyl)1 (Asn)1. GDP-L-fucose + G00179 <=> GDP + G13056 (R09318, EC 2.4.1.214). Catalysed by glycoprotein 3-alpha-L-fucosyltransferase: 119328007, 119340643.
* (GlcNAc)3 (LFuc)1 (Man)3 (Asn)1 => (GlcNAc)3 (LFuc)2 (Man)3. GDP-L-fucose + G10770 <=> GDP + G05477 (R11318, EC 2.4.1.214). Catalysed by glycoprotein 3-alpha-L-fucosyltransferase: 119328007, 119340643.
* UDP-N-acetyl-D-glucosamine + N-Acetyl-D-glucosaminyldiphosphodolichol <=> UDP + N,N'-Chitobiosyldiphosphodolichol (R05970, EC 2.4.1.141). Catalysed by beta-1,4-N-acetylglucosaminyltransferase: 119284587, 119293937, 119354855, 119363983; beta-1,4-N-acetylglucosaminyltransferase: 119317491, 119323121.
* GDP-D-mannose + N,N'-Chitobiosyldiphosphodolichol <=> GDP + G00003 (R05972, EC 2.4.1.142). Catalysed by beta-1,4-mannosyltransferase: 119284537, 119291652, 119302681.
* GDP-D-mannose + G00003 <=> GDP + G00004 (R05973, EC 2.4.1.132). Catalysed by alpha-1,3/alpha-1,6-mannosyltransferase: 119356401, 119365581.
* G00005 + GDP-D-mannose <=> G10526 + GDP (R06127, EC 2.4.1.131). Catalysed by alpha-1,2-mannosyltransferase: 119299522, 119307630.
* G10526 + GDP-D-mannose <=> G00006 + GDP (R06128, EC 2.4.1.131). Catalysed by alpha-1,2-mannosyltransferase: 119299522, 119307630.
* GDP-D-mannose + G00004 <=> GDP + G00005 (R06238, EC 2.4.1.257). Catalysed by alpha-1,3/alpha-1,6-mannosyltransferase: 119356401, 119365581.
* Dolichyl phosphate D-mannose + G00006 <=> Dolichyl phosphate + G10595 (R06258, EC 2.4.1.258). Catalysed by alpha-1,3-mannosyltransferase: 119271920, 119279341.
* Dolichyl phosphate D-mannose + G10596 <=> Dolichyl phosphate + G10597 (R06260, EC 2.4.1.260). Catalysed by alpha-1,6-mannosyltransferase: 119355961, 119365096.
* Dolichyl phosphate D-mannose + G10597 <=> Dolichyl phosphate + G00007 (R06261, EC 2.4.1.261). Catalysed by alpha-1,2-mannosyltransferase: 119267517, 119275446.

Interactions and regulation (reference wiring, genes placed by orthology)
* 119329569 [MAN1B]/119368635 [MAN1B] is linked to 119356278 [MAN1A_C]/119365454 [MAN1A_C] (relation type not given).
* 119356278 [MAN1A_C]/119365454 [MAN1A_C] is linked to 119270457 [MGAT1] group (119270457 [MGAT1], 119278608 [MGAT1], 119318741 [MGAT1], 119325890 [MGAT1]) (relation type not given).
* 119270457 [MGAT1] group is linked to 119329460 [MAN2]/119336349 [MAN2] (relation type not given).
* 119329460 [MAN2]/119336349 [MAN2] is linked to 119318330 [MGAT2]/119325138 [MGAT2] (relation type not given).
* 119318330 [MGAT2]/119325138 [MGAT2] is linked to 119329564 [XYLT]/119337345 [XYLT] (relation type not given).
* 119329564 [XYLT]/119337345 [XYLT] is linked to 119328007 [glycoprotein 3-alpha-L-fucosyltransferase]/119340643 [glycoprotein 3-alpha-L-fucosyltransferase] (relation type not given).
* 119328007 [glycoprotein 3-alpha-L-fucosyltransferase]/119340643 [glycoprotein 3-alpha-L-fucosyltransferase] is linked to 119314441 [GALT1] group (119314441 [GALT1], 119319329 [GALT1], 119321798 [GALT1], 119329841 [GALT1], 119337530 [GALT1]) and 119269908 [HEXA_B] group (119269908 [HEXA_B], 119277914 [HEXA_B], 119279607 [HEXA_B], 119284957 [HEXA_B], 119291182 [HEXA_B], 119318387 [HEXA_B], 119344000 [HEXA_B], 119359194 [HEXA_B], 119360858 [HEXA_B], 119367595 [HEXA_B]) (relation type not given).
* 119314441 [GALT1] group is linked to 119302331 [FUT13]/119308107 [FUT13] (relation type not given).
* 119302331 [FUT13]/119308107 [FUT13] is linked to 119269908 [HEXA_B] group (relation type not given).

Other genes on the map
* 119269908: beta-hexosaminidase 3-like [K12373; EC 3.2.1.52]
* 119277914: beta-hexosaminidase 3-like [K12373; EC 3.2.1.52]
* 119279607: beta-hexosaminidase 3-like [K12373; EC 3.2.1.52]
* 119284957: beta-hexosaminidase 2-like [K12373; EC 3.2.1.52]
* 119291182: beta-hexosaminidase 2-like [K12373; EC 3.2.1.52]
* 119318387: beta-hexosaminidase 1-like [K12373; EC 3.2.1.52]
* 119344000: beta-hexosaminidase 3-like [K12373; EC 3.2.1.52]
* 119359194: beta-hexosaminidase 2-like [K12373; EC 3.2.1.52]
* 119360858: beta-hexosaminidase 1-like [K12373; EC 3.2.1.52]
* 119367595: beta-hexosaminidase 2-like [K12373; EC 3.2.1.52]
* 119302331: alpha-(1,4)-fucosyltransferase-like [K14412; EC 2.4.1.65]
* 119308107: alpha-(1,4)-fucosyltransferase-like isoform X1 [K14412; EC 2.4.1.65]
* 119314441: beta-1,3-galactosyltransferase GALT1-like [K14413; EC 2.4.1.-]
* 119319329: beta-1,3-galactosyltransferase GALT1-like [K14413; EC 2.4.1.-]
* 119321798: beta-1,3-galactosyltransferase GALT1-like [K14413; EC 2.4.1.-]
* 119329841: beta-1,3-galactosyltransferase GALT1-like [K14413; EC 2.4.1.-]
* 119337530: beta-1,3-galactosyltransferase GALT1-like [K14413; EC 2.4.1.-]

Modules complete in this genome
* N-glycosylation by oligosaccharyltransferase (M00072)
